Organism: Arabidopsis thaliana
Source: MapMan bin assignment (PLAZA 5.0)

Genes assigned to this bin (3):
- HEXO2 (beta-hexosaminidase 2)
- HEXO3 (beta-hexosaminidase 3)
- HEXO1 (beta-hexosaminidase 1)

MapMan bin: Protein modification > glycosylation > N-linked glycosylation > paucimannosidic N-glycan formation > beta-N-acetylhexosaminidase (HEXO)
Identifier: 18.1.1.7.1
Parent bin: Protein modification > glycosylation > N-linked glycosylation > paucimannosidic N-glycan formation
